A KEGG organism pathway
Organism: Haematobacter massiliensis (Prokaryotes > Bacteria > Alphaproteobacteria > Haematobacter)
The steps and any description are KEGG's general ones. This genome's genes are matched to them by orthology.

Genes
* HmaOT1_02265: SDR family oxidoreductase [K00076; EC 1.1.1.159]

Name of this pathway: Secondary bile acid biosynthesis - Haematobacter massiliensis
KEGG pathway hml00121
Class: Metabolism > Lipid metabolism
